A KEGG organism pathway
Organism: Gimesia algae (Prokaryotes > Bacteria > Planctomycetota > Gimesia)
Projected from a reference pathway through KEGG orthologs, so not all of it need apply to this organism.
Only part of this genome's gene assignments is listed here.

[Reactions]
* 3-Hydroxyanthranilate => Cinnavalininate. 2 3-Hydroxyanthranilate + 4 Oxygen <=> Cinnavalininate + 2 Superoxide + 2 Hydrogen peroxide + 2 H+ (R02670, EC 1.11.1.21, 1.11.1.6). Catalysed by catalase: katA (Pan161_16920); catalase-peroxidase: katG (Pan161_01840).
* Indole-3-acetaldehyde => Indole-3-acetate. Indole-3-acetaldehyde + NAD+ + H2O <=> Indole-3-acetate + NADH + H+ (R02678, EC 1.2.1.3). Catalysed by aldehyde dehydrogenase (NAD+): puuC_1 (Pan161_32600), feaB (Pan161_40030).
* 3-Indoleacetonitrile => Indole-3-acetate. 3-Indoleacetonitrile + 2 H2O <=> Indole-3-acetate + Ammonia (R03093, EC 3.5.5.1). Catalysed by nitrilase: Pan161_49910.
* 2-Oxoadipate => Glutaryl-CoA. 2-Oxoadipate + CoA + NAD+ <=> Glutaryl-CoA + CO2 + NADH + H+ (R01933, EC 1.2.1.-). Catalysed by dihydrolipoyl dehydrogenase: lpdA (Pan161_37150), lpd_2 (Pan161_45410); 2-oxoglutarate dehydrogenase E2 component (dihydrolipoamide succinyltransferase): sucB (Pan161_45400).
* Acetoacetyl-CoA => Acetyl-CoA. 2 Acetyl-CoA <=> CoA + Acetoacetyl-CoA (R00238, EC 2.3.1.9). Catalysed by acetyl-CoA C-acetyltransferase: thlA (Pan161_37510).
* 5-Hydroxyindoleacetaldehyde => 5-Hydroxyindoleacetate. 5-Hydroxyindoleacetaldehyde + NAD+ + H2O <=> 5-Hydroxyindoleacetate + H+ + NADH (R04903, EC 1.2.1.3). Catalysed by aldehyde dehydrogenase (NAD+): puuC_1, feaB.

The pathway described above: Tryptophan metabolism - Gimesia algae
KEGG pathway gax00380
Class: Metabolism > Amino acid metabolism
